γ-glutamyl cycle

Organism: Camptotheca acuminata
Source: CacuminataCyc enzyme list, placed on PMN pathways by enzyme name (computationally predicted pathway/genome database)

Steps:
1. L-cysteinylglycine + H2O => L-cysteine + glycine (EC 3.4.13.18; RXN-6622)
   no enzyme is linked to this step in the database
   follows step 5
2. 5-oxo-L-proline + 2 H2O + ATP => H+ + L-glutamate + phosphate + ADP (EC 3.5.2.9; 5-OXOPROLINASE-ATP-HYDROLYSING-RXN)
   enzyme: 5-oxoprolinase, encoded by CACGENE17444
   follows step 6
[glutathione biosynthesis]
3. L-glutamate + L-cysteine + ATP => γ-L-glutamyl-L-cysteine + ADP + phosphate + H+ (EC 6.3.2.2; GLUTCYSLIG-RXN)
   no enzyme is linked to this step in the database
4. glycine + γ-L-glutamyl-L-cysteine + ATP => glutathione + ADP + phosphate + H+ (EC 6.3.2.3; GLUTATHIONE-SYN-RXN)
   enzyme: glutathione synthetase, encoded by CACGENE14436
5. glutathione + a proteinogenic amino acid => an α-(γ-L-glutamyl)-L-amino acid + L-cysteinylglycine (EC 2.3.2.2; RXN-6601)
   no enzyme is linked to this step in the database
6. an α-(γ-L-glutamyl)-L-amino acid => an L-amino acid + 5-oxo-L-proline (EC 4.3.2.9; GAMMA-GLUTAMYLCYCLOTRANSFERASE-RXN)
   no enzyme is linked to this step in the database

Genes (2): CACGENE17444, CACGENE14436

Identifier: PWY-4041
Synonyms: glutathione metabolism
Pathway class: Reductant Biosynthesis
Sub-pathways: glutathione biosynthesis
Evidence in the reference record: computational

Summary (from the reference record of this pathway):
General background: The γ-glutamyl cycle has long been regarded as a glutathione-dependent amino acid transport system across membranes into cells such as L-cysteine, L-methionine, and L-glutamine [PMID 5274454]. Others have considered the cycle as a producer of extracellular signals, i.e. gamma-glutamyl amino acids, that are converted, for example to 5-oxoproline, which activates uptake and/or metabolism of amino acids [PMID 2575355]. In either case it has been demonstrated that the γ-glutamyl cycle links the intracellular glutathione biosynthesis and the consumption of glutathione, which represents the major thiol and reductant in eukaryotic organisms. About the pathway: The first step in the cycle comprises the formation of γ-glutamyl amino acids by cleaving the γ-peptide bond between glutamate and cysteine. The enzyme(s), i.e. γ-glutamyltransferase (GGT - syn. γ-glutamyl transpeptidase, EC 2.3.2.2) has been identified and partially characterized in Arabidopsis thaliana. It has been shown that the two identified genes encoding GGT are differentially expressed indicating variant functions in special tissues [PMID 17316175]. The following steps catalyzed by γ-glutamylcyclotransferase and 5-oxoprolinase producing 5-oxoproline and L-glutamate, respectively. Those enzymes have not yet been characterized in Arabidopsis, but have been shown to be present in plants [PMID 9601076] [PMID 7445678] [PMID 16660609] [PMID 11302195]. The final steps to close the cycle are carried out by glutamate-cysteine ligase and glutathione-synthase. The formation of the amide linkage between cycsteine and glutamate is catalyzed by the glutamate-cysteine ligase; the reaction has been regarded as rate-limiting step in the formation of glutathione and was characterized in Arabidopsis thaliana [PMID 1112810] [PMID 7937837]. Glutathione synthetase is a physiological dimer and catalyzes the ATP-dependent conversion of L-γ-glutamylcysteine to glutathione. The enzyme has been found and characterized in Arabidopsis confirming its molecular function by recombinant expressed protein and functional complementation of glutathione synthase deficient heterologous organisms [PMID 8612643] [PMID 8914526] [PMID 15302873].
